One subsystem of EMBL GEMs Defluviimonas alba cai42, a genome-scale metabolic model of Defluviimonas alba cai42: 20 reactions and 21 genes.
The model file names no subsystems; reactions are grouped by the subsystem or pathway that their identifiers have in BiGG, VMH, KEGG or MetaCyc, so a group may be only a fragment of its pathway.

1. Adenylosuccinate synthase, EC 6.3.4.4
   L-Aspartate + GTP + IMP → N6-(1,2-Dicarboxyethyl)-AMP + GDP + 2 H+ + Phosphate  (cytosol)
   Genes: WP_066814041.1

2. Adenylsuccinate lyase, EC 4.3.2.2
   N6-(1,2-Dicarboxyethyl)-AMP ⇌ AMP + Fumarate  (cytosol)
   Genes: WP_066813910.1

3. Adenylosuccinate lyase, EC 4.3.2.2
   (S)-2-[5-Amino-1-(5-phospho-D-ribosyl)imidazole-4-carboxamido]succinate ⇌ 5-Amino-1-(5-Phospho-D-ribosyl)imidazole-4-carboxamide + Fumarate  (cytosol)
   Genes: WP_066813910.1

4. Phosphoribosylaminoimidazolecarboxamide formyltransferase, EC 2.1.2.3
   10-Formyltetrahydrofolate + 5-Amino-1-(5-Phospho-D-ribosyl)imidazole-4-carboxamide ⇌ 5-Formamido-1-(5-phospho-D-ribosyl)imidazole-4-carboxamide + 5,6,7,8-Tetrahydrofolate  (cytosol)
   Genes: WP_066816892.1

5. IMP cyclohydrolase, EC 3.5.4.10
   H2O + IMP ⇌ 5-Formamido-1-(5-phospho-D-ribosyl)imidazole-4-carboxamide  (cytosol)
   Genes: WP_066816892.1

6. Phosphoribosylglycinamide formyltransferase, EC 2.1.2.2
   10-Formyltetrahydrofolate + N1-(5-Phospho-D-ribosyl)glycinamide ⇌ N2-Formyl-N1-(5-phospho-D-ribosyl)glycinamide + H+ + 5,6,7,8-Tetrahydrofolate  (cytosol)
   Genes: WP_084739489.1

7. Phosphoribosylformylglycinamidine synthase, EC 6.3.5.3
   ATP + N2-Formyl-N1-(5-phospho-D-ribosyl)glycinamide + L-Glutamine + H2O → ADP + 2-(Formamido)-N1-(5-phospho-D-ribosyl)acetamidine + L-Glutamate + H+ + Phosphate  (cytosol)
   Genes: WP_066812196.1

8. Phosphoribosylaminoimidazole synthase, EC 6.3.3.1
   ATP + 2-(Formamido)-N1-(5-phospho-D-ribosyl)acetamidine → ADP + 5-amino-1-(5-phospho-D-ribosyl)imidazole + 2 H+ + Phosphate  (cytosol)
   Genes: WP_066811719.1

9. Aspartate carbamoyltransferase, EC 2.1.3.2
   L-Aspartate + Carbamoyl phosphate → N-Carbamoyl-L-aspartate + H+ + Phosphate  (cytosol)
   Genes: WP_066816945.1

10. Dihydroorotase, EC 3.5.2.3
   (S)-Dihydroorotate + H2O ⇌ N-Carbamoyl-L-aspartate + H+  (cytosol)
   Genes: WP_066813138.1 or WP_066816947.1

11. CTP synthase (glutamine), EC 6.3.4.2
   ATP + L-Glutamine + H2O + UTP → ADP + CTP + L-Glutamate + 2 H+ + Phosphate  (cytosol)
   Genes: WP_066814107.1

12. Dihydoorotic acid dehydrogenase (quinone8)
   (S)-Dihydroorotate + Ubiquinone-8 → Orotate + Ubiquinol-8  (cytosol)

13. Orotate phosphoribosyltransferase, EC 2.4.2.10
   Orotidine 5'-phosphate + Diphosphate ⇌ Orotate + 5-Phospho-alpha-D-ribose 1-diphosphate  (cytosol)
   Genes: WP_066813143.1

14. Glutamine phosphoribosyldiphosphate amidotransferase, EC 2.4.2.14
   L-Glutamine + H2O + 5-Phospho-alpha-D-ribose 1-diphosphate → L-Glutamate + Diphosphate + 5-Phospho-beta-D-ribosylamine  (cytosol)
   Genes: WP_066813158.1

15. Phosphoribosylglycinamide synthase, EC 6.3.4.13
   ATP + Glycine + 5-Phospho-beta-D-ribosylamine ⇌ ADP + N1-(5-Phospho-D-ribosyl)glycinamide + H+ + Phosphate  (cytosol)
   Genes: WP_066811719.1 or WP_066818490.1

16. IMP dehydrogenase, EC 1.1.1.205
   H2O + IMP + NAD+ → H+ + NADH + Xanthosine 5'-phosphate  (cytosol)
   Genes: WP_066812271.1 or WP_066813065.1

17. GMP synthase, EC 6.3.5.2
   ATP + Ammonium + Xanthosine 5'-phosphate → AMP + GMP + 2 H+ + Diphosphate  (cytosol)
   Genes: WP_066811867.1 or WP_066814315.1

18. GMP synthase, EC 6.3.5.2
   ATP + L-Glutamine + H2O + Xanthosine 5'-phosphate → AMP + L-Glutamate + GMP + 2 H+ + Diphosphate  (cytosol)
   Genes: WP_066811812.1 or WP_066811867.1 or WP_066814315.1 or WP_066815913.1

19. Orotidine-5'-phosphate decarboxylase, EC 4.1.1.23
   H+ + Orotidine 5'-phosphate → CO2 + UMP  (cytosol)
   Genes: WP_066816821.1

20. Phosphoribosylaminoimidazolesuccinocarboxamide synthase, EC 6.3.2.6
   5-amino-1-(5-phospho-D-ribosyl)imidazole-4-carboxylate + L-Aspartate + ATP → (S)-2-[5-Amino-1-(5-phospho-D-ribosyl)imidazole-4-carboxamido]succinate + ADP + H+ + Phosphate  (cytosol)
   Genes: WP_066812867.1

Subsystem: Purine and Pyrimidine Biosynthesis